Pathway: Mycolic acid biosynthesis - Cnuibacter physcomitrellae
KEGG pathway cphy00074
Organism: Cnuibacter physcomitrellae (Prokaryotes > Bacteria > Actinomycetota > Cnuibacter)
Derived from the reference map by orthology, which does not show that the pathway is active here.
Class: Metabolism > Lipid metabolism

## Reactions
* Acetyl-CoA => Malonyl-CoA. ATP + Acetyl-CoA + HCO3- <=> ADP + Orthophosphate + Malonyl-CoA (R00742, EC 6.4.1.2). Catalysed by acetyl-CoA/propionyl-CoA/long-chain acyl-CoA carboxylase, biotin carboxylase, biotin carboxyl carrier protein: B5808_12930.
* Malonyl-CoA + Acyl-carrier protein => Malonyl-[acyl-carrier protein]. Malonyl-CoA + Acyl-carrier protein <=> CoA + Malonyl-[acyl-carrier protein] (R01626, EC 2.3.1.39). Catalysed by [acyl-carrier-protein] S-malonyltransferase: B5808_09965.
* Very-long-chain acyl-CoA => Very-long-chain alpha-carboxyacyl-CoA. ATP + Very-long-chain acyl-CoA + HCO3- <=> ADP + Orthophosphate + Very-long-chain alpha-carboxyacyl-CoA (R13256, EC 6.4.1.-). Catalysed by acetyl-CoA/propionyl-CoA/long-chain acyl-CoA carboxylase, biotin carboxylase, biotin carboxyl carrier protein: B5808_12930; propionyl-CoA/long-chain acyl-CoA carboxylase carboxyl transferase subunit: B5808_12890.
* Apo-[acyl-carrier protein] => Acyl-carrier protein. CoA + Apo-[acyl-carrier protein] <=> Adenosine 3',5'-bisphosphate + Acyl-carrier protein (R01625, EC 2.7.8.7). Catalysed by holo-[acyl-carrier protein] synthase: B5808_04900.

## Other genes on the map
* B5808_09975: acyl carrier protein [K02078]
